L-asparagine biosynthesis in [Pasteurella] mairii

Class: Amino-acid biosynthesis. Proteins placed by automatic annotation (unreviewed entries).

Sub-pathway: L-asparagine from L-aspartate (ammonia route)
Step 1 of 1: aspartate--ammonia ligase (EC 6.3.1.1). Genes: asnA (NCTC10699_00119, A0A379B2K3)
  L-aspartate + NH4(+) + ATP = L-asparagine + AMP + diphosphate + H(+) [RHEA:11372]
